Organism: Bacillus timonensis. Proteins placed by automatic annotation (unreviewed entries).

Member: galactokinase (EC 2.7.1.6). Genes: galK (E1I69_11085, A0A4V3V7Q7)
  alpha-D-galactose + ATP = alpha-D-galactose 1-phosphate + ADP + H(+) [RHEA:13553]
Member: UDP-glucose--hexose-1-phosphate uridylyltransferase (EC 2.7.7.12). Genes: galT (E1I69_11095, A0A4S3PSV6)
  alpha-D-galactose 1-phosphate + UDP-alpha-D-glucose = alpha-D-glucose 1-phosphate + UDP-alpha-D-galactose [RHEA:13989]
Member: UDP-glucose 4-epimerase (EC 5.1.3.2). Genes: galE (E1I69_11090, A0A4S3PSJ9)
  UDP-alpha-D-glucose = UDP-alpha-D-galactose [RHEA:22168]

Pathway: galactose metabolism (carbohydrate metabolism) in Bacillus timonensis.
